Cyanoamino acid metabolism - Streptomyces avermitilis
KEGG pathway sma00460
Organism: Streptomyces avermitilis (Prokaryotes > Bacteria > Actinomycetota > Streptomyces)
Genes are placed on KEGG's reference pathway by orthology. The organism may not use every step.
Class: Metabolism > Metabolism of other amino acids

Reactions
3-Cyano-L-alanine => gamma-Glutamyl-beta-cyanoalanine. 3-Cyano-L-alanine + L-Glutamate <=> gamma-Glutamyl-beta-cyanoalanine + H2O (R03970, EC 2.3.2.2). Catalysed by gamma-glutamyltranspeptidase / glutathione hydrolase: ggt1 (SAVERM_1938), ggt2 (SAVERM_1957).
3-Aminopropiononitrile => gamma-Glutamyl-beta-aminopropiononitrile. 3-Aminopropiononitrile + L-Glutamate <=> gamma-Glutamyl-beta-aminopropiononitrile + H2O (R03971, EC 2.3.2.2). Catalysed by gamma-glutamyltranspeptidase / glutathione hydrolase: ggt1, ggt2.
Dhurrin => (S)-4-Hydroxymandelonitrile. Dhurrin + H2O <=> (S)-4-Hydroxymandelonitrile + beta-D-Glucose (R10035, EC 3.2.1.21). Catalysed by beta-glucosidase: SAVERM_2578, SAVERM_2708; beta-glucosidase: bglC1 (SAVERM_1801), bglC2 (SAVERM_5253), bglC3 (SAVERM_5598).
Glycine <=> L-Serine. 5,10-Methylenetetrahydrofolate + Glycine + H2O <=> Tetrahydrofolate + L-Serine (R00945, EC 2.1.2.1). Catalysed by glycine hydroxymethyltransferase: glyA1 (SAVERM_2775), glyA2 (SAVERM_2908), glyA3 (SAVERM_3419).
Prunasin => Mandelonitrile. Prunasin + H2O <=> Mandelonitrile + D-Glucose (R02558, EC 3.2.1.21). Catalysed by beta-glucosidase: SAVERM_2578, SAVERM_2708; beta-glucosidase: bglC1, bglC2, bglC3.
Amygdalin => Prunasin. Prunasin + D-Glucose <=> Amygdalin + H2O (R02985, EC 3.2.1.21). Catalysed by beta-glucosidase: SAVERM_2578, SAVERM_2708; beta-glucosidase: bglC1, bglC2, bglC3.
Lotaustralin => (2R)-2-Hydroxy-2-methylbutanenitrile. Lotaustralin + H2O <=> (2R)-2-Hydroxy-2-methylbutanenitrile + beta-D-Glucose (R10039, EC 3.2.1.21). Catalysed by beta-glucosidase: SAVERM_2578, SAVERM_2708; beta-glucosidase: bglC1, bglC2, bglC3.
Linamarin => Acetone cyanohydrin. Linamarin + H2O <=> Acetone cyanohydrin + beta-D-Glucose (R10040, EC 3.2.1.21). Catalysed by beta-glucosidase: SAVERM_2578, SAVERM_2708; beta-glucosidase: bglC1, bglC2, bglC3.

Compounds on the reference map, across all species
Ammonia; Glycine; L-Aspartate; L-Serine; L-Phenylalanine; L-Tyrosine; L-Cysteine; L-Asparagine; L-Valine; Glutamate; L-Isoleucine; Formamide; Mandelonitrile; Prunasin; Hydrogen cyanide; Alanine; Linamarin; 3-Cyano-L-alanine; Acetone cyanohydrin; N-Hydroxy-L-tyrosine; (E)-2-Methylpropanal oxime; (S)-4-Hydroxymandelonitrile; (E)-4-Hydroxyphenylacetaldoxime; Dhurrin; 3-Aminopropiononitrile; gamma-Glutamyl-beta-cyanoalanine; alpha-Aminopropiononitrile; gamma-Amino-gamma-cyanobutanoate; gamma-Glutamyl-beta-aminopropiononitrile; Amygdalin; Lotaustralin; N,N-Dihydroxy-L-tyrosine; Phenylacetonitrile; (Z)-Phenylacetaldehyde oxime; (2R)-2-Hydroxy-2-methylbutanenitrile; (E)-2-Methylbutanal oxime; N-Hydroxy-L-phenylalanine; (E)-Phenylacetaldoxime; N,N-Dihydroxy-L-phenylalanine; N-Hydroxy-L-isoleucine; N,N-Dihydroxy-L-isoleucine; (Z)-2-Methylbutanal oxime; N-Hydroxy-L-valine; N,N-Dihydroxy-L-valine; (Z)-2-Methylpropanal oxime

Related pathways
Alanine, aspartate and glutamate metabolism; Glycine, serine and threonine metabolism; Cysteine and methionine metabolism; Valine, leucine and isoleucine biosynthesis; Tyrosine metabolism; Phenylalanine metabolism; beta-Alanine metabolism; Selenocompound metabolism; D-Amino acid metabolism; Glutathione metabolism; Nitrogen metabolism
